# Amino acid metabolism > aspartate group amino acid biosynthesis > aspartate-derived amino acids > methionine > L-homocysteine S-methyltransferase activities > methyl-tetrahydrofolate-dependent methionine synthase

Organism: Zea mays
Source: MapMan bin assignment (MapMan store resource 537)

Genes assigned to this bin (3):
- LOC541942 (uncharacterized LOC541942)
- LOC100286153 (uncharacterized LOC100286153)
- LOC541714 (5-methyltetrahydropteroyltriglutamate--homocysteine methyltransferase 1)

Identifier: 4.2.2.6.2.1
Parent bin: Amino acid metabolism > aspartate group amino acid biosynthesis > aspartate-derived amino acids > methionine > L-homocysteine S-methyltransferase activities
